Xylene degradation - Mesorhizobium erdmanii
KEGG pathway merd00622
Organism: Mesorhizobium erdmanii (Prokaryotes > Bacteria > Alphaproteobacteria > Mesorhizobium)
Projected from a reference pathway through KEGG orthologs, so not all of it need apply to this organism.
Class: Metabolism > Xenobiotics biodegradation and metabolism

## Reactions
- 2-Hydroxy-2,4-pentadienoate => 4-Hydroxy-2-oxopentanoate. 2-Hydroxy-2,4-pentadienoate + H2O <=> 4-Hydroxy-2-oxopentanoate (R02601, EC 4.2.1.80). Catalysed by 2-keto-4-pentenoate hydratase: EB233_24335.
- 4-Methylcatechol => 2-Hydroxy-5-methyl-cis,cis-muconic semialdehyde. 4-Methylcatechol + Oxygen <=> 2-Hydroxy-5-methyl-cis,cis-muconic semialdehyde (R05295, EC 1.13.11.2). Catalysed by catechol 2,3-dioxygenase: EB233_21340.
- 2-Hydroxy-5-methyl-cis,cis-muconate <=> 2-Oxo-5-methyl-cis-muconate (R05389, EC 5.3.2.6). Catalysed by 4-oxalocrotonate tautomerase: EB233_23840, EB233_05035.
- 2,3-Dihydroxytoluene => 2-Hydroxy-6-keto-2,4-heptadienoate. 2,3-Dihydroxytoluene + Oxygen <=> 2-Hydroxy-6-keto-2,4-heptadienoate (R04089, EC 1.13.11.2). Catalysed by catechol 2,3-dioxygenase: EB233_21340.
